Ethanol Degradation in Theobroma cacao

Organism: Theobroma cacao. PlantSEED functional roles with their genes and reactions; genes were assigned by protein similarity to curated Arabidopsis enzymes.

Alcohol dehydrogenase (EC 1.1.1.1)
  genes: Thecc1EG015570t3, Thecc1EG015572t1, Thecc1EG001323t1, Thecc1EG034275t1, Thecc1EG000698t1, Thecc1EG007141t1, Thecc1EG000699t1, Thecc1EG000946t1, Thecc1EG000949t1, Thecc1EG000952t1, Thecc1EG000947t1, Thecc1EG046311t1, Thecc1EG001447t1, Thecc1EG035427t1, Thecc1EG035433t1, Thecc1EG001445t1, Thecc1EG003038t1, Thecc1EG035437t1
  NAD + Ethanol <=> NADH + H+ + Acetaldehyde
Aldehyde dehydrogenase (EC 1.2.1.3)
  genes: Thecc1EG012037t1, Thecc1EG016858t1, Thecc1EG010250t1, Thecc1EG029158t2, Thecc1EG037512t1, Thecc1EG000268t1, Thecc1EG040687t1, Thecc1EG035151t2, Thecc1EG001598t1
  H2O + NAD + Acetaldehyde => NADH + Acetate + 2 H+
Acetyl-coenzyme A synthetase (EC 6.2.1.1)
  genes: Thecc1EG017438t1
  ATP + CoA + Acetate <=> PPi + AMP + Acetyl-CoA

Class: Other

MetaCyc pathways covered: ethanol degradation II